# Redox homeostasis > thiol-based redox regulation > thioredoxin activities

Organism: Brassica napus
Source: MapMan bin assignment (PLAZA 5.0)

Redox homeostasis > thiol-based redox regulation > thioredoxin activities > F-type thioredoxin (5):
A02p03510, C09p75870, C02p08310, A05p44370, BNapus_Darmor_BZH_scaffold_99p00230

Redox homeostasis > thiol-based redox regulation > thioredoxin activities > plastidial thioredoxin (CDSP32) (4):
A02p20420, A07p41640, C02p33470, C06p50020

Redox homeostasis > thiol-based redox regulation > thioredoxin activities > H-type thioredoxin (38):
- A03p36400
- A03p48090
- A04p03350
- A04p33730
- A05p31920
- A05p40090
- A06p15840
- A07p20140
- A07p22930
- A07p31320
- A07p31330
- A07p36310
- A08p06240
- A09p17920
- A09p20140
- A09p44130
- A09p49370
- A10p07080
- BNapus_Darmor_BZH_scaffold_167p00100
- C03p43990
- C04p26260
- C04p36000
- C04p71460
- C05p18160
- C05p48420
- C05p59160
- C06p01190
- C06p18800
- C06p23560
- C06p36520
- C06p36530
- C06p43710
- C07p46110
- C08p26330
- C08p31730
- C08p48160
- C09p22330
- C09p25540

Redox homeostasis > thiol-based redox regulation > thioredoxin activities > O-type thioredoxin (4):
- A04p26690
- C05p30180
- C04p64110
- A09p35210

Redox homeostasis > thiol-based redox regulation > thioredoxin activities > X-type thioredoxin (2):
- A06p03220
- C06p05410

Redox homeostasis > thiol-based redox regulation > thioredoxin activities > atypical thioredoxin (ACHT) (16):
- A04p25570
- A03p47030
- C01p33940
- A03p59010
- C07p40870
- C04p62710
- A01p17440
- C01p09840
- C01p21960
- C07p45110
- A09p65850
- A06p05560
- C05p06670
- C08p49940
- C07p57050
- A01p08460

Redox homeostasis > thiol-based redox regulation > thioredoxin activities > Y-type thioredoxin (3):
A07p42400 C06p50970 C06p00210

Redox homeostasis > thiol-based redox regulation > thioredoxin activities > Z-type thioredoxin (3):
- A05p41340
- BNapus_Darmor_BZH_scaffold_117p00040
- C05p60560

Redox homeostasis > thiol-based redox regulation > thioredoxin activities > nucleoredoxin (4):
C01p07760, A01p29230, C01p37000, A01p07020

Redox homeostasis > thiol-based redox regulation > thioredoxin activities > plastidial thioredoxin (WCRKC) (4):
- C09p70070
- A10p31900
- C09p72610
- A10p29700

Identifier: 10.4.3
Parent bin: Redox homeostasis > thiol-based redox regulation
Child terms with annotated genes: Redox homeostasis > thiol-based redox regulation > thioredoxin activities > F-type thioredoxin (5); Redox homeostasis > thiol-based redox regulation > thioredoxin activities > plastidial thioredoxin (CDSP32) (4); Redox homeostasis > thiol-based redox regulation > thioredoxin activities > H-type thioredoxin (38); Redox homeostasis > thiol-based redox regulation > thioredoxin activities > O-type thioredoxin (4); Redox homeostasis > thiol-based redox regulation > thioredoxin activities > X-type thioredoxin (2); Redox homeostasis > thiol-based redox regulation > thioredoxin activities > atypical thioredoxin (ACHT) (16); Redox homeostasis > thiol-based redox regulation > thioredoxin activities > Y-type thioredoxin (3); Redox homeostasis > thiol-based redox regulation > thioredoxin activities > Z-type thioredoxin (3); Redox homeostasis > thiol-based redox regulation > thioredoxin activities > nucleoredoxin (4); Redox homeostasis > thiol-based redox regulation > thioredoxin activities > plastidial thioredoxin (WCRKC) (4)
